RNA processing > pre-mRNA splicing > spliceosome-associated non-snRNP MOS4-associated complex (MAC) > associated components
Oryza sativa ssp. indica, MapMan bin assignment (PLAZA 5.0)

Identifier: 16.2.5.2
Parent bin: RNA processing > pre-mRNA splicing > spliceosome-associated non-snRNP MOS4-associated complex (MAC)
Child terms with annotated genes: RNA processing > pre-mRNA splicing > spliceosome-associated non-snRNP MOS4-associated complex (MAC) > associated components > component MAC5 (1); RNA processing > pre-mRNA splicing > spliceosome-associated non-snRNP MOS4-associated complex (MAC) > associated components > component Bud13 (1); RNA processing > pre-mRNA splicing > spliceosome-associated non-snRNP MOS4-associated complex (MAC) > associated components > component Prp17 (1); RNA processing > pre-mRNA splicing > spliceosome-associated non-snRNP MOS4-associated complex (MAC) > associated components > component SKIP/MAC6 (1); RNA processing > pre-mRNA splicing > spliceosome-associated non-snRNP MOS4-associated complex (MAC) > associated components > component MAC7 (1); RNA processing > pre-mRNA splicing > spliceosome-associated non-snRNP MOS4-associated complex (MAC) > associated components > component ISY1/MAC8 (1); RNA processing > pre-mRNA splicing > spliceosome-associated non-snRNP MOS4-associated complex (MAC) > associated components > component SYF1/MAC9 (2); RNA processing > pre-mRNA splicing > spliceosome-associated non-snRNP MOS4-associated complex (MAC) > associated components > component CRN/MAC10 (2); RNA processing > pre-mRNA splicing > spliceosome-associated non-snRNP MOS4-associated complex (MAC) > associated components > component SYF2 (1); RNA processing > pre-mRNA splicing > spliceosome-associated non-snRNP MOS4-associated complex (MAC) > associated components > component MOS2 (1); RNA processing > pre-mRNA splicing > spliceosome-associated non-snRNP MOS4-associated complex (MAC) > associated components > component Bud31 (4)

RNA processing > pre-mRNA splicing > spliceosome-associated non-snRNP MOS4-associated complex (MAC) > associated components > component MAC5 (1):
OsR498G0611692400.01

RNA processing > pre-mRNA splicing > spliceosome-associated non-snRNP MOS4-associated complex (MAC) > associated components > component Bud13 (1):
- OsR498G0815308500.01

RNA processing > pre-mRNA splicing > spliceosome-associated non-snRNP MOS4-associated complex (MAC) > associated components > component Prp17 (1):
OsR498G0306113900.01

RNA processing > pre-mRNA splicing > spliceosome-associated non-snRNP MOS4-associated complex (MAC) > associated components > component SKIP/MAC6 (1):
OsR498G0204814200.01

RNA processing > pre-mRNA splicing > spliceosome-associated non-snRNP MOS4-associated complex (MAC) > associated components > component MAC7 (1):
OsR498G0306069100.01

RNA processing > pre-mRNA splicing > spliceosome-associated non-snRNP MOS4-associated complex (MAC) > associated components > component ISY1/MAC8 (1):
OsR498G0204253800.01

RNA processing > pre-mRNA splicing > spliceosome-associated non-snRNP MOS4-associated complex (MAC) > associated components > component SYF1/MAC9 (2):
- OsR498G0714848600.01
- OsR498G0611957800.01

RNA processing > pre-mRNA splicing > spliceosome-associated non-snRNP MOS4-associated complex (MAC) > associated components > component CRN/MAC10 (2):
OsR498G0510328400.01, OsR498G0612640900.01

RNA processing > pre-mRNA splicing > spliceosome-associated non-snRNP MOS4-associated complex (MAC) > associated components > component SYF2 (1):
- OsR498G0613288100.01

RNA processing > pre-mRNA splicing > spliceosome-associated non-snRNP MOS4-associated complex (MAC) > associated components > component MOS2 (1):
- OsR498G0305594600.01

RNA processing > pre-mRNA splicing > spliceosome-associated non-snRNP MOS4-associated complex (MAC) > associated components > component Bud31 (4):
OsR498G0409372200.01, OsR498G1220944900.01, OsR498G0510946500.01, OsR498G0102369800.01
